EMBL GEMs Thauera terpenica 58Eu: genome-scale metabolic model of Thauera terpenica 58Eu
Built automatically with CarveMe from the RefSeq genome (Machado et al. 2018, PMID 30192979).

The model has 1665 reactions, 1187 metabolites and 802 genes. Metabolites by compartment: cytosol 844, periplasm 209, extracellular space 134.
The model file names no subsystems; reactions are grouped by the subsystem or pathway that their identifiers have in BiGG, VMH, KEGG or MetaCyc, so a group may be only a fragment of its pathway.

Subsystems (reactions, genes):
- Glycerophospholipid metabolism: 182, 21
- Transport, Inner Membrane: 140, 61
- Exchange and demand reactions: 136, 0
- Cofactor and Prosthetic Group Biosynthesis: 135, 121
- Cell Envelope Biosynthesis: 111, 42
- Nucleotide Salvage Pathway: 79, 45
- Transport, Outer Membrane Porin: 65, 3
- Alternate Carbon Metabolism: 59, 60
- Transport: 54, 53
- Membrane Lipid Metabolism: 54, 38
- Inorganic Ion Transport and Metabolism: 39, 28
- Arginine and proline metabolism: 31, 25
- Transport, Outer Membrane: 26, 13
- Murein Recycling: 26, 22
- Transport, extracellular: 26, 18
- PHAs Metabolism: 24, 3
- Purine and Pyrimidine Biosynthesis: 24, 23
- Lipopolysaccharide Biosynthesis / Recycling: 24, 15
- Oxidative Phosphorylation: 22, 32
- Tyrosine, Tryptophan, and Phenylalanine Metabolism: 19, 20
- Reactions with no subsystem: 18, 14
- Aromatic Compounds Degradation, Toluene Pathway: 17, 8
- Valine, leucine, and isoleucine metabolism: 17, 15
- Lysine metabolism: 16, 7
- Glycolysis / Gluconeogenesis: 16, 22
- Methionine Metabolism: 15, 15
- Threonine and Lysine Metabolism: 13, 12
- Citric Acid Cycle: 12, 15
- Murein Biosynthesis: 12, 7
- Aromatic Compound degradation: 11, 4
- Cysteine Metabolism: 11, 18
- Alanine and Aspartate Metabolism: 11, 11
- Histidine metabolism: 11, 15
- Pyruvate metabolism: 10, 16
- Amino acids and related molecules: 10, 6
- Folate Metabolism: 10, 14
- Membrane Metabolism: 9, 1
- Pentose phosphate pathway: 8, 6
- 4 hydroxyphenylacetate catabolism: 7, 4
- Glycine and Serine Metabolism: 7, 9
- Anaplerotic Reactions: 7, 8
- Vitamins and Cofactor Biosynthesis: 6, 4
- Nitrogen metabolism: 6, 8
- Glutamate metabolism: 6, 6
- Lipids: 5, 3
- Energy Metabolism: 5, 4
- NAD Metabolism: 5, 2
- Carbohydrates and related molecules: 4, 1
- Methylglyoxal Metabolism: 4, 3
- Tyrosine metabolism: 3, 2
- Fatty Acid Degradation: 3, 6
- Butanoate metabolism: 3, 2
- Lysine biosynthesis: 3, 2
- Sulfur metabolism: 3, 2
- Purine metabolism: 3, 2
- Membrane bioenergetics: 3, 2
- Valine, leucine and isoleucine degradation: 3, 4
- Fatty acid activation: 3, 4
- Phosphate and sulfur: 3, 1
- Glyoxylate and dicarboxylate metabolism: 3, 6
- Glycine, serine, alanine, and threonine metabolism: 3, 2
- Propanoate metabolism: 2, 2
- Nucleotides and nucleic acids: 2, 1
- Nucleotides: 2, 4
- TCA cycle: 2, 3
- Alternate Carbon and Nitrogen source, Amines and Polyamines Metabolism: 2, 2
- Cellulose Metabolism: 2, 1
- Nucleotide Metabolism: 2, 2
- Pyrimidine metabolism: 2, 2
- Riboflavin metabolism: 2, 3
- Glyoxylate Metabolism: 2, 1
- Central Metabolism: 2, 1
- Biomass and maintenance functions: 2, 4
- Gluconeogenesis: 2, 2
- Respiration: 2, 2
- Benzoate degradation: 1, 2
- Urea cycle and metabolism of amino groups: 1, 1
- Aminosugars metabolism: 1, 0
- Carbohydrate Metabolism: 1, 0
- Thiamine metabolism: 1, 0
- Purine metabolism (De novo): 1, 2
- Redox Metabolism: 1, 1
- Glycine, serine and threonine metabolism: 1, 1
- Other Amino Acid Metabolism: 1, 2
- Transport, ABC system: 1, 0
- Phenylacetyl-CoA pathway: 1, 4
- Fatty Acid Metabolism: 1, 0
- Fatty acid synthesis: 1, 0
- Methane metabolism: 1, 7
- Glycolysis: 1, 0
- Glycerolipid metabolism: 1, 2
- Calvin cycle/Pentose phosphate pathway: 1, 1
- Glutathione metabolism: 1, 1
- Terpenoid backbone biosynthesis: 1, 1
- Channel-type facilitator: 1, 5
- Fructose and mannose metabolism: 1, 1
- Polyprenyl Metabolism: 1, 1
- Photosynthesis: 1, 1
- Inositol phosphate metabolism: 1, 0
- Other: 1, 0
- Amino Acid Metabolism: 1, 2
- Aromatic Acid Breakdown: 1, 0
- Phenylalanine metabolism: 1, 6
- Putative Transporters: 1, 1
- Vitamin B6 metabolism: 1, 2
- Pyridoxine Metabolism: 1, 1
- Oxidoreduction of electron transfer metabolites: 1, 1
- SUCC transport: 1, 1
- Cofactor and Prosthetic Group Metabolism: 1, 4
- ATP-driven transport: 1, 5
- Nucleotide interconversion: 1, 0

Biomass reaction Biomass reaction: 0.000215957 10-Formyltetrahydrofolate + 0.497466 L-Alanine + 0.000215957 S-Adenosyl-L-methionine + 0.286451 L-Arginine + 0.233442 L-Asparagine + 0.233442 L-Aspartate + 52.4155 ATP + 0.00504062 Calcium + 0.00504062 Chloride + 0.000557809 Coenzyme A + 9.68419e-05 Co2+ + 0.129292 CTP + 0.000686609 Cu2+ + 0.0886878 L-Cysteine + 0.0253397 DATP + 0.0261638 DCTP + 0.0261638 DGTP + 0.0253397 DTTP + 0.000215957 Flavin adenine dinucleotide oxidized + 0.00650293 Fe2+ + 0.00756142 Fe3+ + 0.254849 L-Glutamine + 0.254849 L-Glutamate + 0.59329 Glycine + 0.208303 GTP + 47.0666 H2O + 0.0917461 L-Histidine + 0.281354 L-Isoleucine + 0.189029 Potassium + 0.436303 L-Leucine + 0.332324 L-Lysine + 0.148832 L-Methionine + 0.00840103 Magnesium + 0.000215957 5,10-Methylenetetrahydrofolate + 0.000669178 Mn2+ + 9.68419e-05 Menaquinol 8 + 0.00177318 Nicotinamide adenine dinucleotide + 0.000432883 Nicotinamide adenine dinucleotide phosphate + 0.179414 L-Phenylalanine + 0.214074 L-Proline + 0.000215957 Pyridoxal 5'-phosphate + 0.000215957 Riboflavin + 0.208977 L-Serine + 0.004201 Sulfate + 0.000215957 5,6,7,8-Tetrahydrofolate + 0.000215957 Thiamine diphosphate + 0.245675 L-Threonine + 0.0550478 L-Tryptophan + 0.133541 L-Tyrosine + 0.0968419 Undecaprenyl-diphospho-N-acetylmuramoyl-(N-acetylglucosamine)-L-ala-D-glu-meso-2,6-diaminopimeloyl-D-ala-D-ala + 0.139553 UTP + 0.409798 L-Valine + 0.000330231 Zinc => 52.2462 ADP + 52.2462 H+ + 52.242 Phosphate + 0.749462 Diphosphate